Pathway: Biosynthesis of various plant secondary metabolites - Streptomyces rectiverticillatus
KEGG pathway srk00999
Organism: Streptomyces rectiverticillatus (Prokaryotes > Bacteria > Actinomycetota > Streptomyces)
Projected from a reference pathway through KEGG orthologs, so not all of it need apply to this organism.
Class: Metabolism > Biosynthesis of other secondary metabolites

Reactions
  L-Methionine => S-Adenosyl-L-methionine. Orthophosphate + Diphosphate + S-Adenosyl-L-methionine <=> ATP + L-Methionine + H2O (R00177, EC 2.5.1.6). Catalysed by S-adenosylmethionine synthetase: FGW37_05880, FGW37_16205, FGW37_16510.
  cis-beta-D-Glucosyl-2-hydroxycinnamate => cis-2-Hydroxycinnamate. cis-beta-D-Glucosyl-2-hydroxycinnamate + H2O <=> cis-2-Hydroxycinnamate + D-Glucose (R04998, EC 3.2.1.21). Catalysed by beta-glucosidase: FGW37_11720.
